Organism: Solanum lycopersicum
Source: MapMan bin assignment (PLAZA 5.0)

Genes assigned to this bin (1):
- LOC101250449 (exosome complex component RRP41 homolog)

MapMan bin: RNA processing > RNA surveillance > exosome complex > EXO9 core complex > component RRP41
Identifier: 16.4.1.1.2
Parent bin: RNA processing > RNA surveillance > exosome complex > EXO9 core complex
